Multi-process regulation > phosphatidylinositol and inositol phosphate system > biosynthesis > phosphatidylinositol kinase activities
Lupinus albus, MapMan bin assignment (PLAZA 5.0)

Identifier: 27.5.1.4
Parent bin: Multi-process regulation > phosphatidylinositol and inositol phosphate system > biosynthesis
Child terms with annotated genes: Multi-process regulation > phosphatidylinositol and inositol phosphate system > biosynthesis > phosphatidylinositol kinase activities > phosphatidylinositol 3-kinase (VPS34) (2); Multi-process regulation > phosphatidylinositol and inositol phosphate system > biosynthesis > phosphatidylinositol kinase activities > phosphatidylinositol 4-kinase activities (20); Multi-process regulation > phosphatidylinositol and inositol phosphate system > biosynthesis > phosphatidylinositol kinase activities > phosphatidylinositol 4-phosphate 5-kinase (PIP5K) (22); Multi-process regulation > phosphatidylinositol and inositol phosphate system > biosynthesis > phosphatidylinositol kinase activities > phosphatidylinositol 3-phosphate 5-kinase (FAB1) (9); Multi-process regulation > phosphatidylinositol and inositol phosphate system > biosynthesis > phosphatidylinositol kinase activities > phosphatidylinositol 3,5-bisphosphate biosynthesis scaffold protein (VAC14) (5)

Multi-process regulation > phosphatidylinositol and inositol phosphate system > biosynthesis > phosphatidylinositol kinase activities > phosphatidylinositol 3-kinase (VPS34) (2):
Lalb_Chr05g0216791, Lalb_Chr09g0326321

Multi-process regulation > phosphatidylinositol and inositol phosphate system > biosynthesis > phosphatidylinositol kinase activities > phosphatidylinositol 4-kinase activities (20):
Lalb_Chr16g0376901, Lalb_Chr08g0246561, Lalb_Chr16g0390681, Lalb_Chr04g0254431, Lalb_Chr09g0320611, Lalb_Chr17g0342711, Lalb_Chr05g0224051, Lalb_Chr08g0240271, Lalb_Chr08g0238391, Lalb_Chr04g0255391, Lalb_Chr18g0044471, Lalb_Chr23g0265471, Lalb_Chr14g0365461, Lalb_Chr10g0100571, Lalb_Chr04g0258361, Lalb_Chr10g0099251, Lalb_Chr05g0211491, Lalb_Chr04g0261521, Lalb_Chr12g0203161, Lalb_Chr15g0076291

Multi-process regulation > phosphatidylinositol and inositol phosphate system > biosynthesis > phosphatidylinositol kinase activities > phosphatidylinositol 4-phosphate 5-kinase (PIP5K) (22):
Lalb_Chr08g0237801, Lalb_Chr11g0068821, Lalb_Chr07g0184071, Lalb_Chr11g0065731, Lalb_Chr04g0264101, Lalb_Chr21g0315111, Lalb_Chr01g0018581, Lalb_Chr07g0185741, Lalb_Chr21g0316701, Lalb_Chr13g0296821, Lalb_Chr03g0032041, Lalb_Chr01g0007311, Lalb_Chr19g0133101, Lalb_Chr24g0400341, Lalb_Chr22g0357401, Lalb_Chr17g0343971, Lalb_Chr25g0288871, Lalb_Chr08g0241651, Lalb_Chr04g0253311, Lalb_Chr12g0204451, Lalb_Chr02g0156581, Lalb_Chr13g0295721

Multi-process regulation > phosphatidylinositol and inositol phosphate system > biosynthesis > phosphatidylinositol kinase activities > phosphatidylinositol 3-phosphate 5-kinase (FAB1) (9):
- Lalb_Chr04g0253911
- Lalb_Chr06g0161901
- Lalb_Chr07g0181441
- Lalb_Chr09g0328501
- Lalb_Chr15g0076721
- Lalb_Chr16g0384931
- Lalb_Chr17g0343261
- Lalb_Chr18g0044891
- Lalb_Chr21g0305671

Multi-process regulation > phosphatidylinositol and inositol phosphate system > biosynthesis > phosphatidylinositol kinase activities > phosphatidylinositol 3,5-bisphosphate biosynthesis scaffold protein (VAC14) (5):
- Lalb_Chr04g0258641
- Lalb_Chr09g0330901
- Lalb_Chr10g0095721
- Lalb_Chr10g0095731
- Lalb_Chr16g0387531
